N-acetylmuramate degradation in Flavilitoribacter nigricans DSM 23189 = NBRC 102662

Class: Amino-sugar metabolism. Proteins placed by automatic annotation (unreviewed entries).

Member: N-acetylmuramic acid 6-phosphate etherase (EC 4.2.1.126). Genes: murQ (CRP01_24985, A0A2D0N5S9)
  N-acetyl-D-muramate 6-phosphate + H2O = N-acetyl-D-glucosamine 6-phosphate + (R)-lactate [RHEA:26410]
